Organism: Oryza alta
Source: MapMan bin assignment (PLAZA 5.0)

Genes assigned to this bin (2):
- GWHGAZTO006349
- GWHGAZTO058685

MapMan bin: Protein biosynthesis > ribosome biogenesis > small ribosomal subunit (SSU) > SSU processome > pre-40S ribosomal subunit nuclear export > protein kinase (RIO2)
Identifier: 17.1.3.2.2.3
Parent bin: Protein biosynthesis > ribosome biogenesis > small ribosomal subunit (SSU) > SSU processome > pre-40S ribosomal subunit nuclear export
